Pyridoxal 5'-phosphate salvage in Xanthomarina spongicola

Class: Cofactor metabolism. Proteins placed by automatic annotation (unreviewed entries).

Sub-pathway: pyridoxal 5'-phosphate from pyridoxine 5'-phosphate
Step 1 of 1: pyridoxal 5'-phosphate synthase (EC 1.4.3.5). Genes: pdxH (LX78_02694, A0A316DIM7)
  pyridoxine 5'-phosphate + O2 = pyridoxal 5'-phosphate + H2O2 [RHEA:15149]
  pyridoxamine 5'-phosphate + O2 + H2O = pyridoxal 5'-phosphate + H2O2 + NH4(+) [RHEA:15817]
